A KEGG organism pathway
Organism: Natronococcus occultus (Prokaryotes > Archaea > Methanobacteriota > Natronococcus)
The steps and any description are KEGG's general ones. This genome's genes are matched to them by orthology.

Reaction sequence 1:
1. 5-Amino-6-(1-D-ribitylamino)uracil => 5-Amino-5-(4-hydroxybenzyl)-6-(D-ribitylimino)-5,6-dihydrouracil. 5-Amino-6-(1-D-ribitylamino)uracil + L-Tyrosine + S-Adenosyl-L-methionine <=> 5-Amino-5-(4-hydroxybenzyl)-6-(D-ribitylimino)-5,6-dihydrouracil + Iminoglycine + L-Methionine + 5'-Deoxyadenosine (R12161, EC 2.5.1.147). Catalysed by 5-amino-6-(D-ribitylamino)uracil---L-tyrosine 4-hydroxyphenyl transferase: Natoc_0467.
2. 5-Amino-5-(4-hydroxybenzyl)-6-(D-ribitylimino)-5,6-dihydrouracil => 7,8-Didemethyl-8-hydroxy-5-deazariboflavin. 5-Amino-5-(4-hydroxybenzyl)-6-(D-ribitylimino)-5,6-dihydrouracil + S-Adenosyl-L-methionine <=> 7,8-Didemethyl-8-hydroxy-5-deazariboflavin + Ammonia + L-Methionine + 5'-Deoxyadenosine (R12162, EC 4.3.1.32). Catalysed by 7,8-didemethyl-8-hydroxy-5-deazariboflavin synthase: Natoc_0463.
3. New starting compound: (2S)-2-Phospholactate => (2S)-Lactyl-2-diphospho-5'-guanosine. (2S)-2-Phospholactate + GTP <=> (2S)-Lactyl-2-diphospho-5'-guanosine + Diphosphate (R09397, EC 2.7.7.68). Catalysed by 2-phospho-L-lactate/phosphoenolpyruvate guanylyltransferase: Natoc_0462.
4. (2S)-Lactyl-2-diphospho-5'-guanosine + 7,8-Didemethyl-8-hydroxy-5-deazariboflavin => Coenzyme F420-0. 7,8-Didemethyl-8-hydroxy-5-deazariboflavin + (2S)-Lactyl-2-diphospho-5'-guanosine <=> Coenzyme F420-0 + GMP (R09398, EC 2.7.8.28). Catalysed by LPPG:FO 2-phospho-L-lactate transferase: Natoc_3578.
5. Coenzyme F420-0 => Coenzyme F420-1. Coenzyme F420-0 + GTP + L-Glutamate <=> Coenzyme F420-1 + GDP + Orthophosphate (R09399, EC 6.3.2.31). Catalysed by coenzyme F420-0:L-glutamate ligase / coenzyme F420-1:gamma-L-glutamate ligase: Natoc_2481.
6. Coenzyme F420-1 => Coenzyme F420. Coenzyme F420-1 + GTP + L-Glutamate <=> Coenzyme F420 + GDP + Orthophosphate (R09400, EC 6.3.2.34). Catalysed by coenzyme F420-0:L-glutamate ligase / coenzyme F420-1:gamma-L-glutamate ligase: Natoc_2481.

Reaction sequence 2 (genes listed for only part of it):
1. Glycine => L-Serine. 5,10-Methylenetetrahydrofolate + Glycine + H2O <=> Tetrahydrofolate + L-Serine (R00945, EC 2.1.2.1). Catalysed by glycine hydroxymethyltransferase: Natoc_1537, Natoc_3112, Natoc_3304.
2. L-Serine => Hydroxypyruvate. L-Serine + Glyoxylate <=> Hydroxypyruvate + Glycine (R00588, EC 2.6.1.45). Catalysed by alanine-glyoxylate transaminase / serine-glyoxylate transaminase / serine-pyruvate transaminase: Natoc_1744.
3. Hydroxypyruvate => D-Glycerate. Reaction R01388. No gene is listed for this step.
4. D-Glycerate => 2-Phospho-D-glycerate. D-Glycerate + ATP <=> 2-Phospho-D-glycerate + ADP (R08572, EC 2.7.1.165). Catalysed by glycerate 2-kinase: Natoc_4314.
5. 2-Phospho-D-glycerate <=> Phosphoenolpyruvate. 2-Phospho-D-glycerate <=> Phosphoenolpyruvate + H2O (R00658, EC 4.2.1.11). Catalysed by enolase 1/2/3: Natoc_1805.
6. Phosphoenolpyruvate => Oxaloacetate. Orthophosphate + Oxaloacetate <=> H2O + Phosphoenolpyruvate + CO2 (R00345, EC 4.1.1.31). Catalysed by phosphoenolpyruvate carboxylase: Natoc_1416.
7. Oxaloacetate => (S)-Malate. (S)-Malate + NAD+ <=> Oxaloacetate + NADH + H+ (R00342, EC 1.1.1.37). Catalysed by malate dehydrogenase: Natoc_4026.
8. (S)-Malate => L-Malyl-CoA. Reaction R01256. No gene is listed for this step.
9. L-Malyl-CoA => Glyoxylate. Reaction R00473. No gene is listed for this step.
10. Glyoxylate => Glycine. Reaction R00588 (Natoc_1744), as in step 2 of reaction sequence 2.

Reaction sequence 3 (genes listed for only part of it):
1. 3-Phospho-D-glycerate => 3-Phosphonooxypyruvate. 3-Phospho-D-glycerate + NAD+ <=> 3-Phosphonooxypyruvate + NADH + H+ (R01513, EC 1.1.1.95). Catalysed by D-3-phosphoglycerate dehydrogenase / 2-oxoglutarate reductase: Natoc_1240, Natoc_1265, Natoc_2789, Natoc_3938.
2. 3-Phosphonooxypyruvate => O-Phospho-L-serine. Reaction R04173. No gene is listed for this step.
3. O-Phospho-L-serine => L-Serine. O-Phospho-L-serine + H2O <=> L-Serine + Orthophosphate (R00582, EC 3.1.3.3). Catalysed by phosphoserine phosphatase: Natoc_3942.

Further reactions:
5-Formyl-5,6,7,8-tetrahydromethanopterin <=> 5,10-Methenyltetrahydromethanopterin. 5,10-Methenyltetrahydromethanopterin + H2O <=> 5-Formyl-5,6,7,8-tetrahydromethanopterin + H+ (R03464, EC 3.5.4.27). Catalysed by methenyltetrahydromethanopterin cyclohydrolase: Natoc_3488.
5,10-Methylenetetrahydromethanopterin => 5-Methyl-5,6,7,8-tetrahydromethanopterin. 5,10-Methylenetetrahydromethanopterin + Reduced coenzyme F420 <=> 5-Methyl-5,6,7,8-tetrahydromethanopterin + Coenzyme F420 (R04464, EC 1.5.98.2). Catalysed by 5,10-methylenetetrahydromethanopterin reductase: Natoc_2482.
Coenzyme M 7-mercaptoheptanoylthreonine-phosphate heterodisulfide => Coenzyme B + Coenzyme M. Coenzyme B + Coenzyme M + 2 Reduced ferredoxin + 2 CO2 + 2 H+ <=> Coenzyme M 7-mercaptoheptanoylthreonine-phosphate heterodisulfide + 2 Oxidized ferredoxin + 2 Formate (R11944, EC 1.8.98.6). Catalysed by formate dehydrogenase (coenzyme F420) alpha subunit: Natoc_1422.
Acetate <=> Acetyl-CoA. ATP + Acetate + CoA <=> AMP + Diphosphate + Acetyl-CoA (R00235, EC 6.2.1.1). Catalysed by acetyl-CoA synthetase: Natoc_0597, Natoc_1125, Natoc_1127, Natoc_1204, Natoc_1494, Natoc_2052, Natoc_3629.
L-Tyrosine => Tyramine. L-Tyrosine <=> Tyramine + CO2 (R00736, EC 4.1.1.25). Catalysed by tyrosine decarboxylase / aspartate 1-decarboxylase: Natoc_0610.
(2R)-3-Sulfolactate => 3-Sulfopyruvate. (2R)-3-Sulfolactate + NAD+ <=> 3-Sulfopyruvate + NADH + H+ (R07136, EC 1.1.1.37). Catalysed by malate dehydrogenase: Natoc_4026.
Glycerone phosphate <=> D-Fructose 1,6-bisphosphate. D-Fructose 1,6-bisphosphate <=> Glycerone phosphate + D-Glyceraldehyde 3-phosphate (R01068, EC 4.1.2.13). Catalysed by fructose-bisphosphate aldolase, class I: Natoc_0974; fructose-bisphosphate aldolase / 2-amino-3,7-dideoxy-D-threo-hept-6-ulosonate synthase: Natoc_0637.
D-Fructose 1,6-bisphosphate => D-Fructose 6-phosphate. D-Fructose 1,6-bisphosphate + H2O <=> D-Fructose 6-phosphate + Orthophosphate (R00762, EC 3.1.3.11). Catalysed by fructose-1,6-bisphosphatase I: Natoc_0975.
L-Serine => 5,10-Methylenetetrahydromethanopterin. L-Serine + 5,6,7,8-Tetrahydromethanopterin <=> 5,10-Methylenetetrahydromethanopterin + Glycine + H2O (R09099, EC 2.1.2.1). Catalysed by glycine hydroxymethyltransferase: Natoc_1537, Natoc_3112, Natoc_3304.
2-Phospho-D-glycerate <=> 3-Phospho-D-glycerate (R01518, EC 5.4.2.12). Catalysed by 2,3-bisphosphoglycerate-independent phosphoglycerate mutase: Natoc_0446.
Phosphoenolpyruvate => Enolpyruvoyl-2-diphospho-5'-guanosine. Phosphoenolpyruvate + GTP <=> Enolpyruvoyl-2-diphospho-5'-guanosine + Diphosphate (R12646, EC 2.7.7.105). Catalysed by 2-phospho-L-lactate/phosphoenolpyruvate guanylyltransferase: Natoc_0462.
Enolpyruvoyl-2-diphospho-5'-guanosine + 7,8-Didemethyl-8-hydroxy-5-deazariboflavin => Dehydro coenzyme F420-0. Enolpyruvoyl-2-diphospho-5'-guanosine + 7,8-Didemethyl-8-hydroxy-5-deazariboflavin <=> GMP + Dehydro coenzyme F420-0 (R12648, EC 2.7.8.28). Catalysed by LPPG:FO 2-phospho-L-lactate transferase: Natoc_3578.
Formate => CO2. Formate + NAD+ <=> H+ + CO2 + NADH (R00519, EC 1.17.1.9). Catalysed by formate dehydrogenase major subunit: Natoc_0752, Natoc_2093, Natoc_3317; formate dehydrogenase iron-sulfur subunit: Natoc_2094, Natoc_3316.
Formate => CO2. Formate + Coenzyme F420 <=> CO2 + Reduced coenzyme F420 (R10797, EC 1.17.98.3). Catalysed by formate dehydrogenase (coenzyme F420) alpha subunit: Natoc_1422.
Acetyl-CoA => Pyruvate. 2 Reduced ferredoxin + Acetyl-CoA + CO2 + 2 H+ <=> 2 Oxidized ferredoxin + Pyruvate + CoA (R01196, EC 1.2.7.1). Catalysed by pyruvate ferredoxin oxidoreductase alpha subunit: Natoc_0875; pyruvate ferredoxin oxidoreductase beta subunit: Natoc_0876.
Pyruvate => Phosphoenolpyruvate. ATP + Pyruvate + H2O <=> AMP + Phosphoenolpyruvate + Orthophosphate (R00199, EC 2.7.9.2). Catalysed by pyruvate, water dikinase: Natoc_0609.
Coenzyme F420 => Reduced coenzyme F420. Coenzyme F420 + Hydrogen <=> Reduced coenzyme F420 (R03025, EC 1.12.98.1). Catalysed by coenzyme F420 hydrogenase subunit beta: Natoc_0114, Natoc_4170.
Formaldehyde => Formate. Formaldehyde + NAD+ + H2O <=> Formate + NADH + H+ (R00604, EC 1.2.1.46). Catalysed by glutathione-independent formaldehyde dehydrogenase: Natoc_3781.

Name of this pathway: Methane metabolism - Natronococcus occultus
KEGG pathway nou00680
Class: Metabolism > Energy metabolism

Methane is metabolized principally by methanotrophs and methanogens in the global carbon cycle. Methanotrophs consume methane as the only source of carbon, while methanogens produce methane as a metabolic byproduct. Methylotrophs, which are microorganisms that can obtain energy for growth by oxidizing one-carbon compounds, such as methanol and methane, are situated between methanotrophs and methanogens. Methanogens can obtain energy for growth by converting a limited number of substrates to methane under anaerobic conditions. Three types of methanogenic pathways are known: CO2 to methane, methanol to methane, and acetate to methane. Methanogens use 2-mercaptoethanesulfonate (CoM; coenzyme M) as the terminal methyl carrier in methanogenesis and have four enzymes for CoM biosynthesis. Coenzyme B-Coenzyme M heterodisulfide reductase (Hdr), requiring for the final reaction steps of methanogenic pathway, is divided into two types: cytoplasmic HdrABC in most methanogens and membrane-bound HdrED in Methanosarcina species. In methanotrophs and methyltrophs methane is oxidized to form formaldehyde, which is at the diverging point for further oxidation to CO2 for energy source and assimilation for biosynthesis. There are three pathways that convert formaldehyde to C2 or C3 compounds: serine pathway, ribulose monophosphate pathway, and xylulose monophosphate pathway. The first two pathways are found in prokaryotes and the third is found in yeast. As a special case of methylotrophs, various amines can be used as carbon sources in trimethylamine metabolism.

Modules complete in this genome:
F420 biosynthesis, archaea (M00378)
